Organism: Flavivirga rizhaonensis. Proteins placed by automatic annotation (unreviewed entries).

Sub-pathway: adenosylcobalamin from cob(II)yrinate a,c-diamide
Step 2 of 7: corrinoid adenosyltransferase (EC 2.5.1.17). Genes: EM932_02440 (A0A4S1E161)
  2 cob(II)yrinate a,c diamide + reduced [electron-transfer flavoprotein] + 2 ATP = 2 adenosylcob(III)yrinate a,c-diamide + 2 triphosphate + oxidized [electron-transfer flavoprotein] + 3 H(+) [RHEA:11528]
  2 cob(II)alamin + reduced [electron-transfer flavoprotein] + 2 ATP = 2 adenosylcob(III)alamin + 2 triphosphate + oxidized [electron-transfer flavoprotein] + 3 H(+) [RHEA:28671]
Step 5 of 7: adenosylcobinamide-phosphate guanylyltransferase (EC 2.7.7.62); adenosylcobinamide kinase (EC 2.7.1.156). Genes: EM932_09875 (A0A4S1DX54)
  adenosylcob(III)inamide phosphate + GTP + H(+) = adenosylcob(III)inamide-GDP + diphosphate [RHEA:22712]
  adenosylcob(III)inamide + ATP = adenosylcob(III)inamide phosphate + ADP + H(+) [RHEA:15769]
  adenosylcob(III)inamide + GTP = adenosylcob(III)inamide phosphate + GDP + H(+) [RHEA:15765]
Step 7 of 7: adenosylcobinamide-GDP ribazoletransferase (EC 2.7.8.26). Genes: cobS (EM932_09865, A0A4S1DXD4)
  alpha-ribazole 5'-phosphate + adenosylcob(III)inamide-GDP = adenosylcob(III)alamin 5'-phosphate + GMP + H(+) [RHEA:23560]
  alpha-ribazole + adenosylcob(III)inamide-GDP = adenosylcob(III)alamin + GMP + H(+) [RHEA:16049]

Pathway: adenosylcobalamin biosynthesis (cofactor biosynthesis) in Flavivirga rizhaonensis.
